Path2Models BMID000000140887: Valine, leucine and isoleucine degradation
Organism: Monosiga brevicollis MX1
36 reactions and 33 genes.
The model assigns no subsystems; reactions are grouped by the KEGG pathway of their KEGG reaction, so a group may be only a fragment of its pathway. Arrows are two-way because the pipeline did not curate directions.

1. succinyl-CoA:acetoacetate CoA-transferase, EC 2.8.3.5
   acetoacetate + succinyl-CoA(5-) ⇌ acetoacetyl-CoA(4-) + succinate(2-)  (intracellular)
   Genes: MONBRDRAFT_35053
   KEGG R00410

2. Acetyl-CoA:acetyl-CoA C-acetyltransferase, EC 2.3.1.16, 2.3.1.9
   CoA + acetoacetyl-CoA(4-) ⇌ 2 acetyl-CoA(4-)  (intracellular)
   Genes: MONBRDRAFT_32674
   KEGG R00238

3. acetyl-CoA:acetoacetyl-CoA C-acetyltransferase (thioester-hydrolysing, carboxymethyl-forming), EC 2.3.3.10, 4.1.3.5
   H(+) + CoA + (3S)-3-hydroxy-3-methylglutaryl-CoA(5-) ⇌ acetoacetyl-CoA(4-) + H2O + acetyl-CoA(4-)  (intracellular)
   Genes: MONBRDRAFT_11388
   KEGG R01978

4. (S)-3-hydroxy-3-methylglutaryl-CoA acetoacetate-lyase (acetyl-CoA-forming), EC 4.1.3.4
   acetoacetate + acetyl-CoA(4-) ⇌ (3S)-3-hydroxy-3-methylglutaryl-CoA(5-)  (intracellular)
   Genes: MONBRDRAFT_33622
   KEGG R01360

5. acetyl-CoA:propanoyl-CoA 2-C-acetyltransferase, EC 2.3.1.16, 2.3.1.9
   CoA + 2-methylacetoacetyl-CoA(4-) ⇌ acetyl-CoA(4-) + propionyl-CoA(4-)  (intracellular)
   Genes: MONBRDRAFT_26653 or MONBRDRAFT_36727 or MONBRDRAFT_38241
   KEGG R00927

6. Propanoyl-CoA:carbon-dioxide ligase (ADP-forming), EC 6.4.1.3
   H(+) + (S)-methylmalonyl-CoA(5-) + ADP + phosphate ⇌ ATP + bicarbonate + propionyl-CoA(4-)  (intracellular)
   Genes: MONBRDRAFT_17922 or MONBRDRAFT_37408
   KEGG R01859

7. 3-Methylcrotonoyl-CoA:carbon-dioxide ligase (ADP-forming), EC 6.4.1.4
   H(+) + ADP + phosphate + 3-methylglutaconyl-CoA ⇌ ATP + 3-methylbut-2-enoyl-CoA + bicarbonate  (intracellular)
   Genes: MONBRDRAFT_21541 or MONBRDRAFT_34022
   KEGG R04138

8. 3-Hydroxyisopentyl-CoA hydro-lyase, EC 4.2.1.17
   H2O + 3-methylbut-2-enoyl-CoA ⇌ 3-hydroxyisovaleryl-CoA  (intracellular)
   Genes: MONBRDRAFT_10361 or MONBRDRAFT_18132
   KEGG R04137

9. 3-methylbutanoyl-CoA:(acceptor) 2,3-oxidoreductase, EC 1.3.8.4, 1.3.8.7, 1.3.99.10, 1.3.99.3
   H(+) + isovaleryl-CoA + FAD ⇌ H(+) + FADH2 + 3-methylbut-2-enoyl-CoA  (intracellular)
   Genes: MONBRDRAFT_32617 or MONBRDRAFT_38510
   KEGG R04095

10. (S)-Methylmalonate semialdehyde:NAD+ oxidoreductase (CoA-propanoylating), EC 1.2.1.27
   CoA + NAD(+) + (S)-methylmalonate semialdehyde ⇌ NADH(2-) + CO(2) + propionyl-CoA(4-)  (intracellular)
   Genes: MONBRDRAFT_37029
   KEGG R00935

11. R07603, EC 1.2.4.4
   2 H(+) + (S)-3-methyl-2-oxovalerate + Thiamine diphosphate ⇌ CO(2) + 2-Methyl-1-hydroxybutyl-TPP  (intracellular)
   Genes: MONBRDRAFT_22737 or MONBRDRAFT_38974 or MONBRDRAFT_12373 or MONBRDRAFT_38992
   KEGG R07603

12. R07604, EC 1.2.4.4
   H(+) + [Dihydrolipoyllysine-residue (2-methylpropanoyl)transferase] S-(2-methylbutanoyl)dihydrolipoyllysine + Thiamine diphosphate ⇌ 2-Methyl-1-hydroxybutyl-TPP + Enzyme N6-(lipoyl)lysine  (intracellular)
   Genes: MONBRDRAFT_22737 or MONBRDRAFT_38974 or MONBRDRAFT_12373 or MONBRDRAFT_38992
   KEGG R07604

13. enzyme N6-(dihydrolipoyl)lysine:NAD+ oxidoreductase, EC 1.8.1.4
   H(+) + NADH(2-) + Enzyme N6-(lipoyl)lysine ⇌ dihydrolipoylprotein + NAD(+)  (intracellular)
   Genes: MONBRDRAFT_38992 or MONBRDRAFT_21129 or MONBRDRAFT_39301 or MONBRDRAFT_12373 or MONBRDRAFT_22737 or MONBRDRAFT_38974 or MONBRDRAFT_12039 or MONBRDRAFT_37222
   KEGG R07618

14. (S)-2-methylbutanoyl-CoA:enzyme N6-(dihydrolipoyl)lysine S-(2-methylbutanoyl)transferase, EC 2.3.1.168
   dihydrolipoylprotein + 2-methylbutanoyl-CoA ⇌ CoA + [Dihydrolipoyllysine-residue (2-methylpropanoyl)transferase] S-(2-methylbutanoyl)dihydrolipoyllysine  (intracellular)
   Genes: MONBRDRAFT_12373 or MONBRDRAFT_22737 or MONBRDRAFT_38974 or MONBRDRAFT_38992
   KEGG R03174

15. 2-methylpropanoyl-CoA:enzyme N6-(dihydrolipoyl)lysine S-(2-methylpropanoyl)transferase, EC 2.3.1.168
   dihydrolipoylprotein + isobutyryl-CoA ⇌ CoA + [Dihydrolipoyllysine-residue (2-methylpropanoyl)transferase] S-(2-methylpropanoyl)dihydrolipoyllysine  (intracellular)
   Genes: MONBRDRAFT_12373
   KEGG R02662

16. R07600, EC 1.2.4.4
   H(+) + [Dihydrolipoyllysine-residue (2-methylpropanoyl)transferase] S-(2-methylpropanoyl)dihydrolipoyllysine + Thiamine diphosphate ⇌ 2-Methyl-1-hydroxypropyl-TPP + Enzyme N6-(lipoyl)lysine  (intracellular)
   Genes: MONBRDRAFT_22737 or MONBRDRAFT_38974
   KEGG R07600

17. R07599, EC 1.2.4.4
   2 H(+) + 3-methyl-2-oxobutanoate + Thiamine diphosphate ⇌ CO(2) + 2-Methyl-1-hydroxypropyl-TPP  (intracellular)
   Genes: MONBRDRAFT_22737 or MONBRDRAFT_38974
   KEGG R07599

18. R07601, EC 1.2.4.4
   2 H(+) + 4-methyl-2-oxopentanoate + Thiamine diphosphate ⇌ CO(2) + 3-Methyl-1-hydroxybutyl-TPP  (intracellular)
   Genes: MONBRDRAFT_22737 or MONBRDRAFT_38974
   KEGG R07601

19. R07602, EC 1.2.4.4
   H(+) + [Dihydrolipoyllysine-residue (2-methylpropanoyl)transferase] S-(3-methylbutanoyl)dihydrolipoyllysine + Thiamine diphosphate ⇌ 3-Methyl-1-hydroxybutyl-TPP + Enzyme N6-(lipoyl)lysine  (intracellular)
   Genes: MONBRDRAFT_22737 or MONBRDRAFT_38974
   KEGG R07602

20. 3-methylbutanoyl-CoA:enzyme N6-(dihydrolipoyl)lysine S-(3-methylbutanoyl)transferase, EC 2.3.1.168
   dihydrolipoylprotein + isovaleryl-CoA ⇌ CoA + [Dihydrolipoyllysine-residue (2-methylpropanoyl)transferase] S-(3-methylbutanoyl)dihydrolipoyllysine  (intracellular)
   Genes: MONBRDRAFT_12373
   KEGG R04097

21. 3-Hydroxy-2-methylpropanoate:NAD+ oxidoreductase, EC 1.1.1.31, 1.1.1.35
   3-hydroxy-2-isobutyrate + NAD(+) ⇌ H(+) + NADH(2-) + (S)-methylmalonate semialdehyde  (intracellular)
   Genes: MONBRDRAFT_34126
   KEGG R05066

22. (S)-Methylmalonate semialdehyde:NAD+ oxidoreductase, EC 1.2.1.3
   H2O + NAD(+) + (S)-methylmalonate semialdehyde ⇌ 2 H(+) + NADH(2-) + methylmalonate(2-)  (intracellular)
   Genes: MONBRDRAFT_37970
   KEGG R03869

23. (2S,3S)-3-hydroxy-2-methylbutanoyl-CoA:NAD+ oxidoreductase, EC 1.1.1.178, 1.1.1.35
   H(+) + NADH(2-) + 2-methylacetoacetyl-CoA(4-) ⇌ (2S,3S)-3-hydroxy-2-methylbutanoyl-CoA(4-) + NAD(+)  (intracellular)
   Genes: MONBRDRAFT_34126 or MONBRDRAFT_35161
   KEGG R04203

24. (2S,3S)-3-Hydroxy-2-methylbutanoyl-CoA hydro-liase, EC 4.2.1.17
   H2O + 2-methylbut-2-enoyl-CoA ⇌ (2S,3S)-3-hydroxy-2-methylbutanoyl-CoA(4-)  (intracellular)
   Genes: MONBRDRAFT_10361 or MONBRDRAFT_18132
   KEGG R04204

25. L-leucine:NAD+ oxidoreductase (deaminating), EC 1.4.1.9
   H(+) + NADH(2-) + NH4(+) + 4-methyl-2-oxopentanoate ⇌ L-leucine zwitterion + H2O + NAD(+)  (intracellular)
   Genes: MONBRDRAFT_37018
   KEGG R01088

26. L-Leucine:2-oxoglutarate aminotransferase, EC 2.6.1.42, 2.6.1.6, 2.6.1.67
   4-methyl-2-oxopentanoate + L-glutamate ⇌ L-leucine zwitterion + 2-oxoglutarate  (intracellular)
   Genes: MONBRDRAFT_37018
   KEGG R01090

27. L-Valine:2-oxoglutarate aminotransferase, EC 2.6.1.42, 2.6.1.6
   3-methyl-2-oxobutanoate + L-glutamate ⇌ L-valine zwitterion + 2-oxoglutarate  (intracellular)
   Genes: MONBRDRAFT_37018
   KEGG R01214

28. L-Isoleucine:2-oxoglutarate aminotransferase, EC 2.6.1.42, 2.6.1.67
   2-oxoglutarate + L-isoleucine zwitterion ⇌ (S)-3-methyl-2-oxovalerate + L-glutamate  (intracellular)
   Genes: MONBRDRAFT_37018
   KEGG R02199

29. L-Isoleucine:oxygen oxidoreductase (deaminating), EC 1.4.3.2
   H2O + L-isoleucine zwitterion + dioxygen ⇌ NH4(+) + hydrogen peroxide + (S)-3-methyl-2-oxovalerate  (intracellular)
   Genes: MONBRDRAFT_37018
   KEGG R02197

30. L-Valine:NAD+ oxidoreductase(deaminating), EC 1.4.1.23, 1.4.1.9
   H(+) + NADH(2-) + NH4(+) + 3-methyl-2-oxobutanoate ⇌ L-valine zwitterion + H2O + NAD(+)  (intracellular)
   Genes: MONBRDRAFT_37018
   KEGG R01434

31. (R)-Methylmalonyl-CoA CoA-carbonylmutase, EC 5.4.99.2
   succinyl-CoA(5-) ⇌ (R)-methylmalonyl-CoA(5-)  (intracellular)
   Genes: MONBRDRAFT_34490
   KEGG R00833

32. Methylmalonyl-CoA epimerase, EC 5.1.99.1
   (R)-methylmalonyl-CoA(5-) ⇌ (S)-methylmalonyl-CoA(5-)  (intracellular)
   Genes: MONBRDRAFT_14532
   KEGG R02765

33. (S)-3-Hydroxyisobutyryl-CoA hydro-lyase, EC 4.2.1.17
   H2O + methacrylyl-CoA ⇌ (S)-3-hydroxyisobutyryl-CoA  (intracellular)
   Genes: MONBRDRAFT_10361 or MONBRDRAFT_18132
   KEGG R04224

34. (S)-3-Hydroxyisobutyryl-CoA hydrolase, EC 3.1.2.4
   H2O + (S)-3-hydroxyisobutyryl-CoA ⇌ H(+) + CoA + 3-hydroxy-2-isobutyrate  (intracellular)
   Genes: MONBRDRAFT_33402
   KEGG R05064

35. 2-methylpropanoyl-CoA:(acceptor) 2,3-oxidoreductase, EC 1.3.8.1, 1.3.8.7, 1.3.99.-, 1.3.99.12
   AH2 + methacrylyl-CoA ⇌ isobutyryl-CoA + an oxidized electron acceptor  (intracellular)
   Genes: MONBRDRAFT_38510 or MONBRDRAFT_34864 or MONBRDRAFT_37401
   KEGG R02661

36. (S)-2-methylbutanoyl-CoA:acceptor 2,3-oxidoreductase, EC 1.3.8.1, 1.3.8.7, 1.3.99.12, 1.3.99.2, 1.3.99.3
   AH2 + 2-methylbut-2-enoyl-CoA ⇌ 2-methylbutanoyl-CoA + an oxidized electron acceptor  (intracellular)
   Genes: MONBRDRAFT_38510 or MONBRDRAFT_34864
   KEGG R03172